Organism: Loigolactobacillus rennini DSM 20253. Proteins placed by automatic annotation (unreviewed entries).

Sub-pathway: (S)-3-hydroxy-3-methylglutaryl-CoA from (R)-mevalonate
Step 1 of 1: hydroxymethylglutaryl-CoA reductase (EC 1.1.1.88). Genes: FC24_GL000478 (A0A0R2D5U7)
  (R)-mevalonate + 2 NAD(+) + CoA = (3S)-3-hydroxy-3-methylglutaryl-CoA + 2 NADH + 2 H(+) [RHEA:14833]

Pathway: (R)-mevalonate degradation (metabolic intermediate metabolism) in Loigolactobacillus rennini DSM 20253.
